Organism: Chenopodium quinoa
Source: MapMan bin assignment (PLAZA 5.0)

Component KNOLLE (2):
- LOC110728061 (syntaxin-related protein KNOLLE-like)
- LOC110738881 (syntaxin-related protein KNOLLE-like)

Component NPSN11 (1):
- LOC110730267 (novel plant SNARE 11-like)

Component SYP71 (7):
AUR62004387, AUR62022594, AUR62025001, AUR62039615, AUR62040491, LOC110683667, LOC110717239

Component VAMP721/VAMP722 (4):
- AUR62031835
- LOC110728084 (vesicle-associated membrane protein 722-like)
- LOC110736481 (vesicle-associated membrane protein 721)
- LOC110701162 (vesicle-associated membrane protein 721-like)

MapMan bin: Cell cycle organisation > cytokinesis > cell-plate formation > SNARE cell-plate vesicle fusion complex
Identifier: 13.4.2.3
Parent bin: Cell cycle organisation > cytokinesis > cell-plate formation
Child terms with annotated genes: Cell cycle organisation > cytokinesis > cell-plate formation > SNARE cell-plate vesicle fusion complex > Qa-SNARE component KNOLLE (2); Cell cycle organisation > cytokinesis > cell-plate formation > SNARE cell-plate vesicle fusion complex > Qb-SNARE component NPSN11 (1); Cell cycle organisation > cytokinesis > cell-plate formation > SNARE cell-plate vesicle fusion complex > Qc-SNARE component SYP71 (7); Cell cycle organisation > cytokinesis > cell-plate formation > SNARE cell-plate vesicle fusion complex > R-SNARE component VAMP721/VAMP722 (4)
